miR-326-3p/330-5p (seed CUCUGGG)
Mus musculus, TargetScanHuman 8.0

Members: mmu-miR-326-3p CCUCUGGGCCCUUCCUCCAGU; mmu-miR-330-5p UCUCUGGGCCUGUGUCUUAGGC

Method: default predictions from seed matches in 3' UTRs; a lower score predicts stronger repression; sites lie in this species' sequence aligned to the human 3' UTR, and genes are matched by the human symbol

Cumulative weighted context++ score -0.4 or lower (43):
- Abcc1 (ATP-binding cassette, sub-family C member 1)
- Bhlhe40 (basic helix-loop-helix family, member e40)
- C9orf24
- Cd247 (CD247 antigen)
- Coa4 (cytochrome c oxidase assembly factor 4)
- Cplx2 (complexin 2)
- Etfrf1 (electron transfer flavoprotein regulatory factor 1)
- Fgf11 (fibroblast growth factor 11)
- Glod5 (glyoxalase domain containing 5)
- Hdhd5 (haloacid dehalogenase like hydrolase domain containing 5)
- Homer1 (homer scaffolding protein 1)
- Hrk (harakiri, BCL2 interacting protein (contains only BH3 domain))
- Iqsec3 (IQ motif and Sec7 domain 3)
- Itga5 (integrin alpha 5 (fibronectin receptor alpha))
- Jakmip3 (janus kinase and microtubule interacting protein 3)
- Kcnk12 (potassium channel, subfamily K, member 12)
- Kxd1 (KxDL motif containing 1)
- Larp1 (La ribonucleoprotein 1, translational regulator)
- Lrrtm1 (leucine rich repeat transmembrane neuronal 1)
- Mrps18b (mitochondrial ribosomal protein S18B)
- Otp (orthopedia homeobox)
- Pabpc1l2a (poly(A) binding protein, cytoplasmic 1-like 2A)
- Pabpc1l2b (poly(A) binding protein, cytoplasmic 1-like 2B)
- Palm (paralemmin)
- Parva (parvin, alpha)
- Pax8 (paired box 8)
- Phb2 (prohibitin 2)
- Pkia (protein kinase inhibitor, alpha)
- Plec (plectin)
- Ppp1r3f (protein phosphatase 1, regulatory subunit 3F)
- Rasl10b (RAS-like, family 10, member B)
- Shisa4 (shisa family member 4)
- Smad6 (SMAD family member 6)
- Srpra (signal recognition particle receptor alpha)
- St3gal3 (ST3 beta-galactoside alpha-2,3-sialyltransferase 3)
- Sys1 (SYS1 Golgi-localized integral membrane protein homolog (S. cerevisiae))
- Tnc (tenascin C)
- Tomm34 (translocase of outer mitochondrial membrane 34)
- Tspan18 (tetraspanin 18)
- Vldlr (very low density lipoprotein receptor)
- Zcchc3 (zinc finger, CCHC domain containing 3)
- Zkscan14 (zinc finger with KRAB and SCAN domains 14)
- ZNF286B

Score from -0.4 to -0.2 (105):
Fat3, Wars2, Twist1, Ralgapa1, Nkain1, Nkx2-9, Fcrlb, Cuedc2, Myo1c, Hnrnpa1, Pde1b, Gpd2, Aak1, Pgap4, Cntrob, Zmiz1, Ankrd52, Hmgn2, Snrpa, Slc19a2, Eml2, Vamp2, C3orf70, Lrrc20, H6pd,
Ppt2, Grpel2, 6430548M08Rik, Ybx2, Smtnl2, Cdk4, Tmem127, Nrgn, Ptbp1, Hal, Atp8b2, Rarg, Mrfap1, Bcl2l2, Mest, Fam216b, Tpm3, Ncor1, Spock1, Chrm1, Fam168a, Arhgap36, Vps26c, Sstr3, Cdh22,
Fam98a, Ppp3cb, Uprt, Zfyve27, Etv6, Ralgps2, Cacnb1, Ubxn10, Pax5, Dtnb, Wdr59, Hnrnpa2b1, Bin2, C16orf45, Smug1, Tnfrsf11a, Vti1a, AW554918, Rassf1, Adm2, Slc5a3, KIAA1958, Kcnj5, Lmx1b, Mapk4,
Mief1, Kcnk3, Cnih4, Nsl1, Sec63, Sncb, Hnf4a, P4ha2, Dlgap2, Capn12, Tspan14, Ntn1, Vps39, Klf3, Clcnkb, Kcnip2, Adgrl1, Spry3, Ngfr, Fra10ac1, Gjd2, Ephb3, Lrrc36, Klhl21, Htr2c,
Bcl2l1, Drd2, Trabd2b, Klhl14, Greb1

Score weaker than -0.2, or not scored (186):
Add2, Agfg2, Ahcyl2, Ajuba, Amotl1, Ankfy1, Arih1, Arsb, Atp2b2, Bclaf1, Bsdc1, Btbd3, Btrc, C14orf1, C16orf87, C1orf106, Cbfa2t3, Cbx8, Cd248, Cdh3, Celf2, Celsr3, Cep85, Cic, Clcn4,
Cmc1, Cnbp, Cops7b, Coro2b, Crtap, Csnk2a1, Dctn6, Ddi2, Derl3, Dgki, Dlg3, Donson, Dynll1, Dyrk2, E2f7, Efna3, Egr3, Ehmt2, Eif4e3, Elfn2, Elk1, Emc7, Eng, Entpd1, Entpd5,
Epb41l1, Erbb4, Esrra, F2r, Faf2, Faim2, Fam53c, Fbxl20, Fdx2, Fgd3, Fndc3a, Foxe1, Fzd5, Gabbr2, Gabrb1, Gdap2, Gfap, Gins2, Golga7b, Gpi1, Gpr153, Grin1, Haus5, Hic2, Hivep3,
Hycc2, Id1, Igsf10, Ildr2, Itga9, Itpk1, Itsn1, Kcnc3, Kcnk10, Kdm5c, KIAA1045, KIAA1244, Lmnb2, Lpp, Lrp10, Lrrc28, Lrrc32, Mad2l1bp, Mapk1, Mbd5, Metap1, Mettl15, Mical2, Mmp24, Myo1a,
Myo9a, Nat10, Ndst1, Nectin4, Nfix, Nhlrc1, Npas3, Nras, Nxf1, Oxsr1, P2ry2, Pak3, Parp2, Pcdh1, Pcnx1, Pde3a, Pdk2, Phf21a, Pip4k2c, Plxna2, Plxnb1, Polr2f, Ppargc1b, Ppp1r9b, Prdm16,
Prickle2, Ptpn14, Purb, Qki, Rab21, Rad54l2, Rap2a, Rbfox2, Rbm18, RBM23, Rcor1, Rela, Rgp1, Ror1, RP11-192H23.4, Rps6ka3, Runx3, Sack1f, Samd4b, Scnm1, Sdc3, Sdk2, Sema3g, Setd7, Sh2b3,
Sh3bp4, Sh3pxd2a, Slc27a4, Slc43a2, Slc8a2, Slco3a1, Snx30, Sox12, Sp1, Spats2l, Ssh1, Stau2, Stk25, Syngap1, Syt2, Szt2, Tcf4, Tfcp2l1, Tgif2, Tle3, Tln1, Tlr4, Tnk2, Tor1aip1, Ube2g1,
Ube2o, Vps18, Whrn, Wnt9b, Zbtb20, Zdhhc9, Zfp423, Zfp609, Zfp641, ZNF398, Zswim5
